Lipoate biosynthesis in Curtobacterium flaccumfaciens pv. flaccumfaciens BRIP 70614

Genome GCF_017909455.1 (Actinomycetota); 3 of 3 orthologous groups present.

- LipA, Lipoate synthase (COG0320; EC 2.8.1.8): JG550_RS11040 (WP_209131796.1, 327 aa)
  [[Fe-S] cluster scaffold protein carrying a second [4Fe-4S](2+) cluster] + N(6)-octanoyl-L-lysyl-[protein] + 2 oxidized [2Fe-2S]-[ferredoxin] + 2 S-adenosyl-L-methionine + 4 H(+) = [[Fe-S] cluster scaffold protein] + N(6)-[(R)-dihydrolipoyl]-L-lysyl-[protein] + 4 Fe(3+) + 2 hydrogen sulfide + 2 5'-deoxyadenosine + 2 L-methionine + 2 reduced [2Fe-2S]-[ferredoxin]
- LipB, Lipoate-protein ligase B (COG0321; EC 2.3.1.181): JG550_RS11035 (WP_209131798.1, 245 aa)
  octanoyl-[ACP] + L-lysyl-[protein] = N(6)-octanoyl-L-lysyl-[protein] + holo-[ACP] + H(+)
- LplA, Lipoate-protein ligase A (COG0095; EC 6.3.1.20): JG550_RS03320 (WP_111024937.1, 349 aa)
  L-lysyl-[lipoyl-carrier protein] + (R)-lipoate + ATP = N(6)-[(R)-lipoyl]-L-lysyl-[lipoyl-carrier protein] + AMP + diphosphate + H(+)
